Molybdopterin biosynthesis in Austrofundulus limnaeus

Class: Cofactor biosynthesis. Proteins placed by automatic annotation (unreviewed entries).

Member: molybdopterin molybdotransferase (EC 2.10.1.1); molybdopterin adenylyltransferase (EC 2.7.7.75). Genes: gphna (A0A2I4BN33), gphnb (A0A2I4BT54)
  adenylyl-molybdopterin + molybdate = Mo-molybdopterin + AMP + H(+) [RHEA:35047]
  molybdopterin + ATP + H(+) = adenylyl-molybdopterin + diphosphate [RHEA:31331]
Member: molybdopterin-synthase adenylyltransferase (EC 2.7.7.80); molybdopterin synthase sulfurtransferase (EC 2.8.1.11). Genes: mocs3 (A0A2I4BEL3)
  [molybdopterin-synthase sulfur-carrier protein]-C-terminal Gly-Gly + ATP + H(+) = [molybdopterin-synthase sulfur-carrier protein]-C-terminal Gly-Gly-AMP + diphosphate [RHEA:43616]
  [molybdopterin-synthase sulfur-carrier protein]-C-terminal Gly-Gly-AMP + S-sulfanyl-L-cysteinyl-[cysteine desulfurase] + AH2 = [molybdopterin-synthase sulfur-carrier protein]-C-terminal-Gly-aminoethanethioate + L-cysteinyl-[cysteine desulfurase] + A + AMP + 2 H(+) [RHEA:48612]
Member: cyclic pyranopterin monophosphate synthase (EC 4.6.1.17). Genes: mocs1 (A0A2I4BD39)
  (8S)-3',8-cyclo-7,8-dihydroguanosine 5'-triphosphate = cyclic pyranopterin phosphate + diphosphate [RHEA:49580]
Member: cyclic pyranopterin monophosphate synthase (EC 4.6.1.17); GTP 3',8-cyclase (EC 4.1.99.22). Genes: mocs1 (A0A2I4BD22)
  (8S)-3',8-cyclo-7,8-dihydroguanosine 5'-triphosphate = cyclic pyranopterin phosphate + diphosphate [RHEA:49580]
  GTP + AH2 + S-adenosyl-L-methionine = (8S)-3',8-cyclo-7,8-dihydroguanosine 5'-triphosphate + 5'-deoxyadenosine + L-methionine + A + H(+) [RHEA:49576]
